Vitamin B12 metabolism in Eggerthella sp 1 3 56FAA
Subsystem of AGORA2 Eggerthella sp 1 3 56FAA, a genome-scale metabolic model of Eggerthella sp 1 3 56FAA, version 2.01. It holds 4 reactions and 3 genes.

1. Cobinamide adenyltransferase (CBIAT), EC 2.5.1.17
   ATP + Cobinamide + H+ <=> Adenosyl cobinamide + triphosphate(5-)  (cytosol)
   Genes: 665943.3.peg.701
   MetaNetX MNXR81868

2. cob(I)alamin adenosyltransferase (CBLAT), EC 2.5.1.17
   ATP + Cob(I)alamin + H+ <=> Adenosylcobalamin + triphosphate(5-)  (cytosol)
   Genes: 665943.3.peg.701
   MetaNetX MNXR81874

3. cob(I)yrinic acid a,c-diamide adenosyltransferase (CYRDAAT), EC 2.5.1.17
   ATP + Cob(I)yrinate a,c diamide + H+ => Adenosyl cobyrinate diamide + triphosphate(5-)  (cytosol)
   Genes: 665943.3.701_29.peg
   MetaNetX MNXR82082

4. threonine-phosphate decarboxylase (THRPD), EC 4.1.1.81
   H+ + L-Threonine O-3-phosphate => D-1-Aminopropan-2-ol O-phosphate + CO2  (cytosol)
   Genes: 665943.3.2849.peg
   MetaNetX MNXR5061

Genes: 665943.3.peg.701, 665943.3.701_29.peg, 665943.3.2849.peg